Synthesis and degradation of ketone bodies in Torulaspora delbrueckii
Subsystem of Path2Models BMID000000142483, a genome-scale metabolic model of Torulaspora delbrueckii. It holds 2 reactions and 2 genes.
The model assigns no subsystems; reactions are grouped by the KEGG pathway of their KEGG reaction, so a group may be only a fragment of its pathway. Arrows are two-way because the pipeline did not curate directions.

1. acetyl-CoA:acetoacetyl-CoA C-acetyltransferase (thioester-hydrolysing, carboxymethyl-forming), EC 2.3.3.10, 4.1.3.5
   H(+) + CoA + (3S)-3-hydroxy-3-methylglutaryl-CoA(5-) ⇌ acetoacetyl-CoA(4-) + H2O + acetyl-CoA(4-)  (intracellular)
   Genes: ERG13

2. Acetyl-CoA:acetyl-CoA C-acetyltransferase, EC 2.3.1.16, 2.3.1.9
   CoA + acetoacetyl-CoA(4-) ⇌ 2 acetyl-CoA(4-)  (intracellular)
   Genes: ERG10

Genes: ERG10, ERG13